One subsystem of AGORA2 Paeniclostridium sordellii UMC164, a genome-scale metabolic model of Paeniclostridium sordellii UMC164, version 2.01: 36 reactions and 21 genes.
Reactions are grouped by the subsystem they have in other AGORA2 strains.

1. CDP-glycerol polyglycerophosphate glycerophosphotransferase
   N-Acetyl-beta-D-mannosaminyl-1,4-N-acetyl-D- glucosaminyldiphosphoundecaprenol + 45 CDPglycerol ⇌ 45 CMP + 45 proton + Prenol-45n teichoic acid  (cytoplasm)
   MetaNetX MNXR28650

2. D-alanine-polyphosphoribitol ligase
   45 D-alanine + 45 ATP + Prenol-45n teichoic acid → 45 AMP + 45 Water + 45 Diphosphate + Prenol-45n teichoic acid-alanine substituted  (cytoplasm)
   Genes: Paeniclostridium_sordellii_UMC164__.RAST.CDS.345 and Paeniclostridium_sordellii_UMC164__.RAST.CDS.343 and Paeniclostridium_sordellii_UMC164__.RAST.CDS.344 and Paeniclostridium_sordellii_UMC164__.RAST.CDS.341
   MetaNetX MNXR28649

3. Teichoic acid D-alanine substituted export
   Peptidoglycan polymer (n-1 subunits) + Prenol-45n teichoic acid-alanine substituted ⇌ glycerol teichoic acid (n=45), linked, D-ala substituted + Undecaprenyl phosphate  (cytoplasm)
   MetaNetX MNXR28654

4. UDP-N-acetylglucosamine:undecaprenylphosphate N-acetylglucosamine -1-phosphate transferase, EC 2.7.8.33
   UDP-N-acetyl-alpha-D-glucosamine(2-) + Undecaprenyl phosphate → UMP + Undecaprenyl diphospho N-acetyl-glucosamine  (cytoplasm)
   MetaNetX MNXR81467

5. Minor teichoic acid synthesis (n=30)
   Water + 30 UDP-N-acetyl-D-galactosamine(2-) + 30 UDPglucose ⇌ minor teichoic acid (acetylgalactosamine glucose phosphate, n=30) + 30 UDP + 30 UMP  (cytoplasm)
   MetaNetX MNXR84311

6. teichuronic acid n=45 unlinked GalNAc-GlcA repeated
   45 UDP-N-acetyl-D-galactosamine(2-) + 45 UDP-D-glucuronate ⇌ 45 proton + teichuronic acid (GlcA + GalNac, 45 repeating unit) + 45 UDP + 45 UMP  (cytoplasm)
   Genes: unknown genes and Paeniclostridium_sordellii_UMC164__.RAST.CDS.2117 and unknown genes
   MetaNetX MNXR67395

7. phospho-N-acetylmuramoyl-pentapeptide-transferase (gamma-glutamate), EC 2.7.8.13
   UDP-N-acetylmuramoyl-L-alanyl-gamma-D-glutamyl-L-lysyl-D-alanyl-D-alanine + Undecaprenyl phosphate → Undecaprenyl-diphospho-N-acetylmuramoyl-L-alanyl-gamma-D-glutamyl-L-lysyl-D-alanyl-D-alanine + UMP  (cytoplasm)
   Genes: Paeniclostridium_sordellii_UMC164__.RAST.CDS.2174
   MetaNetX MNXR55822

8. UDP-N-acetylglucosamine-N-acetylmuramyl-(pentapeptide)pyrophosphoryl-undecaprenol N-acetylglucosamine transferase, EC 2.4.1.227
   Undecaprenyl-diphospho-N-acetylmuramoyl-L-alanyl-gamma-D-glutamyl-L-lysyl-D-alanyl-D-alanine + UDP-N-acetyl-alpha-D-glucosamine(2-) → proton + Undecaprenyl-diphospho-N-acetylmuramoyl-(N-acetylglucosamine)-L-alanyl-gamma-D-glutamyl-L-lysyl-D-alanyl-D-alanine + UDP  (cytoplasm)
   Genes: Paeniclostridium_sordellii_UMC164__.RAST.CDS.2177
   MetaNetX MNXR55984

9. phospho-N-acetylmuramoyl-pentapeptide-transferase (meso-2,6-diaminopimelate), EC 2.7.8.13
   Undecaprenyl phosphate + UDP-N-acetylmuramoyl-L-alanyl-D-glutamyl-meso-2,6-diaminopimeloyl-D-alanyl-D-alanine → Undecaprenyl-diphospho-N-acetylmuramoyl-L-alanyl-D-glutamyl-meso-2,6-diaminopimeloyl-D-alanyl-D-alanine + UMP  (cytoplasm)
   Genes: Paeniclostridium_sordellii_UMC164__.RAST.CDS.2174
   MetaNetX MNXR4101

10. UDP-N-acetylglucosamine-N-acetylmuramyl-(pentapeptide)pyrophosphoryl-undecaprenol N-acetylglucosamine transferase, EC 2.4.1.227
   UDP-N-acetyl-alpha-D-glucosamine(2-) + Undecaprenyl-diphospho-N-acetylmuramoyl-L-alanyl-D-glutamyl-meso-2,6-diaminopimeloyl-D-alanyl-D-alanine → proton + Undecaprenyl-diphospho-N-acetylmuramoyl-(N-acetylglucosamine)-L-ala-D-glu-meso-2,6-diaminopimeloyl-D-ala-D-ala + UDP  (cytoplasm)
   Genes: Paeniclostridium_sordellii_UMC164__.RAST.CDS.2177
   MetaNetX MNXR55985

11. Peptidoglycan subunit synthesis
   Peptidoglycan polymer (n-1 subunits) + proton + Undecaprenyl-diphospho-N-acetylmuramoyl-(N-acetylglucosamine)-L-ala-D-glu-meso-2,6-diaminopimeloyl-D-ala-D-ala → Peptidoglycan polymer (n subunits) + Carbon dioxide + Undecaprenyl diphosphate  (cytoplasm)
   Genes: Paeniclostridium_sordellii_UMC164__.RAST.CDS.2969 or Paeniclostridium_sordellii_UMC164__.RAST.CDS.296 or Paeniclostridium_sordellii_UMC164__.RAST.CDS.1026
   MetaNetX MNXR67415

12. undecaprenyl-diphosphatase, EC 3.6.1.27
   Water + Undecaprenyl diphosphate → proton + hydrogenphosphate + Undecaprenyl phosphate  (cytoplasm)
   Genes: Paeniclostridium_sordellii_UMC164__.RAST.CDS.400
   MetaNetX MNXR55989

13. Teichoic acid glucose substituted export
   Peptidoglycan polymer (n-1 subunits) + Prenol-45n teichoic acid-glucose substituted ⇌ glycerol teichoic acid (n=45), linked, glucose substituted + Undecaprenyl phosphate  (cytoplasm)
   MetaNetX MNXR28653

14. Teichoic acid unsubstituted export
   Peptidoglycan polymer (n-1 subunits) + Prenol-45n teichoic acid ⇌ glycerol teichoic acid (n=45), linked, unsubstituted + Undecaprenyl phosphate  (cytoplasm)
   MetaNetX MNXR28652

15. Polyglycerol-phosphate alpha-glucosyltransferase
   Prenol-45n teichoic acid + 45 UDPglucose ⇌ 45 proton + Prenol-45n teichoic acid-glucose substituted + 45 UDP  (cytoplasm)
   MetaNetX MNXR80491

16. glucosamine-1-phosphate N-acetyltransferase, EC 2.3.1.157
   Acetyl-CoA + D-Glucosamine 1-phosphate → N-Acetyl-D-glucosamine 1-phosphate + Coenzyme A + proton  (cytoplasm)
   Genes: Paeniclostridium_sordellii_UMC164__.RAST.CDS.3308 and Paeniclostridium_sordellii_UMC164__.RAST.CDS.3308
   MetaNetX MNXR2417

17. 3-hydroxybutyryl-CoA dehydrogenase, EC 1.1.1.157
   3-hydroxyadipyl-CoA + Nicotinamide adenine dinucleotide → 2 proton + Nicotinamide adenine dinucleotide - reduced + 3-Oxoadipyl-CoA  (cytoplasm)

18. Hexadecanoyl(palmitoyl)-glycerol-3-phosphate O-acyltransferase
   Glycerol 3-phosphate + fa6coa,Iso-C16:0 CoA Isohexadecanoyl-CoA ⇌ 1-hexadecanoyl-sn-glycerol 3-phosphate + Coenzyme A  (cytoplasm)
   Genes: Paeniclostridium_sordellii_UMC164__.RAST.CDS.2251 and Paeniclostridium_sordellii_UMC164__.RAST.CDS.2198
   MetaNetX MNXR80496

19. phosphoglucosamine mutase, EC 5.4.2.10
   D-Glucosamine 1-phosphate ⇌ D-Glucosamine 6-phosphate  (cytoplasm)
   Genes: Paeniclostridium_sordellii_UMC164__.RAST.CDS.3124
   MetaNetX MNXR4183

20. Stearoyl-glycerol-3-phosphate O-acyltransferase
   Glycerol 3-phosphate + Stearoyl-CoA (n-C18:0CoA) → 1-octadecanoyl-sn-glycerol 3-phosphate + Coenzyme A  (cytoplasm)
   Genes: Paeniclostridium_sordellii_UMC164__.RAST.CDS.2251 and Paeniclostridium_sordellii_UMC164__.RAST.CDS.2198
   MetaNetX MNXR92341

21. Tetradecanoyl-CoA(myristoyl)-glycerol-3-phosphate O-acyltransferase
   Glycerol 3-phosphate + Tetradecanoyl-CoA (n-C14:0CoA) ⇌ 1-tetradecanoyl-sn-glycerol 3-phosphate + Coenzyme A  (cytoplasm)
   Genes: Paeniclostridium_sordellii_UMC164__.RAST.CDS.2251 and Paeniclostridium_sordellii_UMC164__.RAST.CDS.2198
   MetaNetX MNXR28660

22. Myristoyl-lipoteichoic acid synthesis n=24 unlinked D-alanine substituted
   24 D-alanine + 24 ATP + Myristoyllipoteichoic acid (n=24), linked, unsubstituted → 24 AMP + 24 Water + Myristoyllipoteichoic acid (n=24), linked, D-alanine substituted + 24 Diphosphate  (cytoplasm)
   Genes: Paeniclostridium_sordellii_UMC164__.RAST.CDS.341
   MetaNetX MNXR94336

23. Palmitoyl-lipoteichoic acid synthesis n=24 unlinked D-alanine substituted
   24 D-alanine + 24 ATP + Palmitoyllipoteichoic acid (n=24), linked, unsubstituted → 24 AMP + 24 Water + Palmitoyllipoteichoic acid (n=24), linked, D-alanine substituted + 24 Diphosphate  (cytoplasm)
   Genes: Paeniclostridium_sordellii_UMC164__.RAST.CDS.341
   MetaNetX MNXR28773

24. Stearoyl-lipoteichoic acid synthesis n=24 unlinked D-alanine substituted
   24 D-alanine + 24 ATP + Stearoyllipoteichoic acid (n=24), linked, unsubstituted → 24 AMP + 24 Water + 24 Diphosphate + Stearoyllipoteichoic acid (n=24), linked, D-alanine substituted  (cytoplasm)
   Genes: Paeniclostridium_sordellii_UMC164__.RAST.CDS.341
   MetaNetX MNXR28775

25. Anteisopentadecanoyl-lipoteichoic acid synthesis n=24 unlinked D-alanine substituted
   Anteisopentadecanoyllipoteichoic acid (n=24), linked, unsubstituted + 24 D-alanine + 24 ATP → Anteisopentadecanoyllipoteichoic acid (n=24), linked, D-alanine substituted + 24 AMP + 24 Water + 24 Diphosphate  (cytoplasm)
   Genes: Paeniclostridium_sordellii_UMC164__.RAST.CDS.341
   MetaNetX MNXR80543

26. Anteisoheptadecanoyl-lipoteichoic acid synthesis n=24 unlinked D-alanine substituted
   Anteisoheptadecanoyllipoteichoic acid (n=24), linked, unsubstituted + 24 D-alanine + 24 ATP → Anteisoheptadecanoyllipoteichoic acid (n=24), linked, D-alanine substituted + 24 AMP + 24 Water + 24 Diphosphate  (cytoplasm)
   Genes: Paeniclostridium_sordellii_UMC164__.RAST.CDS.341
   MetaNetX MNXR28777

27. Isotetradecanoyl-lipoteichoic acid synthesis n=24 unlinked D-alanine substituted
   24 D-alanine + 24 ATP + Isotetradecanoyllipoteichoic acid (n=24), linked, unsubstituted → 24 AMP + 24 Water + Isotetradecanoyllipoteichoic acid (n=24), linked, D-alanine substituted + 24 Diphosphate  (cytoplasm)
   Genes: Paeniclostridium_sordellii_UMC164__.RAST.CDS.341
   MetaNetX MNXR28778

28. Isopentadecanoyl-lipoteichoic acid synthesis n=24 unlinked D-alanine substituted
   24 D-alanine + 24 ATP + Isopentadecanoyllipoteichoic acid (n=24), linked, unsubstituted → 24 AMP + 24 Water + Isopentadecanoyllipoteichoic acid (n=24), linked, D-alanine substituted + 24 Diphosphate  (cytoplasm)
   Genes: Paeniclostridium_sordellii_UMC164__.RAST.CDS.341
   MetaNetX MNXR28779

29. Isohexadecanoyl-lipoteichoic acid synthesis n=24 unlinked D-alanine substituted
   24 D-alanine + 24 ATP + Isohexadecanoyllipoteichoic acid (n=24), linked, unsubstituted → 24 AMP + 24 Water + Isohexadecanoyllipoteichoic acid (n=24), linked, D-alanine substituted + 24 Diphosphate  (cytoplasm)
   Genes: Paeniclostridium_sordellii_UMC164__.RAST.CDS.341
   MetaNetX MNXR28781

30. Isoheptadecanoyl-lipoteichoic acid synthesis n=24 unlinked D-alanine substituted
   24 D-alanine + 24 ATP + Isoheptadecanoyllipoteichoic acid (n=24), linked, unsubstituted → 24 AMP + 24 Water + Isoheptadecanoyllipoteichoic acid (n=24), linked, D-alanine substituted + 24 Diphosphate  (cytoplasm)
   Genes: Paeniclostridium_sordellii_UMC164__.RAST.CDS.341
   MetaNetX MNXR28776

31. UDP-N-acetylenolpyruvoylglucosamine reductase, EC 1.1.1.158
   proton + Nicotinamide adenine dinucleotide phosphate - reduced + UDP-N-acetyl-3-O-(1-carboxyvinyl)-D-glucosamine → Nicotinamide adenine dinucleotide phosphate + UDP-N-acetylmuramate  (cytoplasm)
   Genes: Paeniclostridium_sordellii_UMC164__.RAST.CDS.2478
   MetaNetX MNXR55988

32. UDP-N-acetylmuramoyl-L-alanine synthetase, EC 6.3.2.8
   L-alanine + ATP + UDP-N-acetylmuramate → ADP + proton + hydrogenphosphate + UDP-N-acetylmuramoyl-L-alanine  (cytoplasm)
   Genes: Paeniclostridium_sordellii_UMC164__.RAST.CDS.3311
   MetaNetX MNXR55986

33. UDP-N-acetylmuramoyl-L-alanyl-D-glutamate synthetase, EC 6.3.2.9
   ATP + D-Glutamate + UDP-N-acetylmuramoyl-L-alanine → ADP + proton + hydrogenphosphate + UDP-N-acetylmuramoyl-L-alanyl-D-glutamate  (cytoplasm)
   Genes: Paeniclostridium_sordellii_UMC164__.RAST.CDS.2175
   MetaNetX MNXR5205

34. UDP-N-acetylmuramoyl-L-alanyl-D-glutamyl-meso-2,6-diaminopimelate synthetase, EC 6.3.2.13
   meso-2,6-Diaminoheptanedioate + ATP + UDP-N-acetylmuramoyl-L-alanyl-D-glutamate → ADP + proton + hydrogenphosphate + UDP-N-acetylmuramoyl-L-alanyl-D-gamma-glutamyl-meso-2,6-diaminopimelate  (cytoplasm)
   Genes: Paeniclostridium_sordellii_UMC164__.RAST.CDS.2163
   MetaNetX MNXR5186

35. UDP-N-acetylmuramoyl-L-alanyl-D-glutamyl-meso-2,6-diaminopimeloyl-D-alanyl-D-alanine synthetase, EC 6.3.2.15
   D-Alanyl-D-alanine + ATP + UDP-N-acetylmuramoyl-L-alanyl-D-gamma-glutamyl-meso-2,6-diaminopimelate → ADP + proton + hydrogenphosphate + UDP-N-acetylmuramoyl-L-alanyl-D-glutamyl-meso-2,6-diaminopimeloyl-D-alanyl-D-alanine  (cytoplasm)
   MetaNetX MNXR5251

36. Undecaprenyl diphosphate synthase, EC 2.5.1.31
   Farnesyl diphosphate + 8 Isopentenyl diphosphate → 8 Diphosphate + Undecaprenyl diphosphate  (cytoplasm)
   Genes: Paeniclostridium_sordellii_UMC164__.RAST.CDS.2770 or Paeniclostridium_sordellii_UMC164__.RAST.CDS.2130
   MetaNetX MNXR55990

Genes: Paeniclostridium_sordellii_UMC164__.RAST.CDS.345, Paeniclostridium_sordellii_UMC164__.RAST.CDS.343, Paeniclostridium_sordellii_UMC164__.RAST.CDS.344, Paeniclostridium_sordellii_UMC164__.RAST.CDS.341, Paeniclostridium_sordellii_UMC164__.RAST.CDS.3308, Paeniclostridium_sordellii_UMC164__.RAST.CDS.2251, Paeniclostridium_sordellii_UMC164__.RAST.CDS.2198, Paeniclostridium_sordellii_UMC164__.RAST.CDS.2174, Paeniclostridium_sordellii_UMC164__.RAST.CDS.2969, Paeniclostridium_sordellii_UMC164__.RAST.CDS.296, Paeniclostridium_sordellii_UMC164__.RAST.CDS.1026, Paeniclostridium_sordellii_UMC164__.RAST.CDS.3124, Paeniclostridium_sordellii_UMC164__.RAST.CDS.2117, Paeniclostridium_sordellii_UMC164__.RAST.CDS.2163, Paeniclostridium_sordellii_UMC164__.RAST.CDS.2177, Paeniclostridium_sordellii_UMC164__.RAST.CDS.2175, Paeniclostridium_sordellii_UMC164__.RAST.CDS.3311, Paeniclostridium_sordellii_UMC164__.RAST.CDS.2478, Paeniclostridium_sordellii_UMC164__.RAST.CDS.400, Paeniclostridium_sordellii_UMC164__.RAST.CDS.2770, Paeniclostridium_sordellii_UMC164__.RAST.CDS.2130

Subsystem: Cell wall biosynthesis